One subsystem of EMBL GEMs Nevskia soli DSM 19509, a genome-scale metabolic model of Nevskia soli DSM 19509: 4 reactions and 2 genes.
The model file names no subsystems; reactions are grouped by the subsystem or pathway that their identifiers have in BiGG, VMH, KEGG or MetaCyc, so a group may be only a fragment of its pathway.

1. Quinon:iron(III) oxidoreductase
   2 Fe3+ [extracellular space] + Ubiquinol [cytosol] -> 2 Fe2+ [extracellular space] + 2 H+ [extracellular space] + Ubiquinone [cytosol]

2. NAD:FAD oxidoreductase
   FADH2 + 2 NAD+ + Ferredoxin (reduced form 4:2) <-> FAD + 2 NADH + Ferredoxin (oxidized form 4:2)  (cytosol)

3. NADH dehydrogenase
   3 H+ [cytosol] + NADH [cytosol] + Ubiquinone [cytosol] -> NAD+ [cytosol] + 2 H+ [extracellular space] + Ubiquinol [cytosol]
   Genes: WP_029919223.1

4. Succinate dehydrogenase cytochrome b
   FADH2 + Ubiquinone -> FAD + Ubiquinol  (cytosol)
   Genes: WP_029921416.1

Subsystem: Energy Metabolism